Gut microbiome atlas model msp_0973: Folate biosynthesis
Organism: unclassified Erysipelotrichaceae (metagenomic species pangenome msp_0973)
4 reactions.
The model file names no subsystems; reactions are grouped by the subsystem or pathway that their identifiers have in BiGG, VMH, KEGG or MetaCyc, so a group may be only a fragment of its pathway.

reaction | equation | compartment | EC | gene rule | PMID
rxn00689: Tetrahydrofolate:L-glutamate gamma-ligase (ADP-forming) | ATP + L-Glutamate + Tetrahydrofolate => ADP + Phosphate + H+ + THF-L-glutamate | cytosol | 6.3.2.17 | - | -
rxn02200: 2-Amino-4-hydroxy-6-hydroxymethyl-7,8-dihydropteridine:4- | ABEE + 6-hydroxymethyl dihydropterin => H2O + Dihydropteroate | cytosol | 2.5.1.15 | - | -
rxn01603: 7,8-dihydropteroate:L-glutamate ligase (ADP-forming) | ATP + L-Glutamate + Dihydropteroate => ADP + Phosphate + H+ + Dihydrofolate | cytosol | 6.3.2.12, 6.3.2.17 | - | -
rxn02201: 2-Amino-4-hydroxy-6-hydroxymethyl-7,8-dihydropteridine- | ABEE + 2-Amino-4-hydroxy-6-hydroxymethyl-7-8-dihydropteridinediphosphate => PPi + Dihydropteroate | cytosol | 2.5.1.15 | - | -